SapurV1A.0147s0010 targets
Salix purpurea, PlantRegMap

Method: promoter motif matches that lie in conserved elements or pass the FunTFBS conservation filter

Targets with a functional binding site (FunTFBS) (25):
SapurV1A.1411s0030, SapurV1A.0294s0220, SapurV1A.0477s0240, SapurV1A.0035s0400, SapurV1A.0222s0420, SapurV1A.0867s0060, SapurV1A.0361s0060, SapurV1A.0959s0020, SapurV1A.0716s0010, SapurV1A.1361s0080, SapurV1A.4646s0010, SapurV1A.0572s0020, SapurV1A.2021s0010, SapurV1A.1276s0010, SapurV1A.0867s0010, SapurV1A.0382s0040, SapurV1A.0039s0530, SapurV1A.0253s0310, SapurV1A.0032s0620, SapurV1A.0112s0150, SapurV1A.0968s0040, SapurV1A.0264s0360, SapurV1A.3763s0010, SapurV1A.0088s0460, SapurV1A.0727s0010

Targets with a motif in a conserved element (112):
SapurV1A.1233s0100, SapurV1A.0493s0160, SapurV1A.0367s0070, SapurV1A.0570s0070, SapurV1A.1513s0030, SapurV1A.2554s0030, SapurV1A.2009s0030, SapurV1A.0096s0010, SapurV1A.0964s0090, SapurV1A.0058s0300, SapurV1A.0223s0360, SapurV1A.0002s0660, SapurV1A.0063s0080, SapurV1A.0001s0660, SapurV1A.0092s0380, SapurV1A.1011s0040, SapurV1A.3101s0030, SapurV1A.1165s0120, SapurV1A.0400s0050, SapurV1A.2631s0030, SapurV1A.0735s0020, SapurV1A.0431s0100, SapurV1A.0344s0160, SapurV1A.0075s0020, SapurV1A.0244s0190,
SapurV1A.1060s0100, SapurV1A.0100s0400, SapurV1A.0620s0100, SapurV1A.0673s0030, SapurV1A.2900s0020, SapurV1A.0012s0740, SapurV1A.0147s0490, SapurV1A.0561s0220, SapurV1A.1389s0050, SapurV1A.2846s0010, SapurV1A.0364s0300, SapurV1A.0006s1020, SapurV1A.0008s0230, SapurV1A.2268s0020, SapurV1A.0168s0280, SapurV1A.0451s0040, SapurV1A.0057s0510, SapurV1A.0452s0220, SapurV1A.0080s0280, SapurV1A.1545s0070, SapurV1A.1355s0030, SapurV1A.0104s0070, SapurV1A.1533s0040, SapurV1A.0222s0130, SapurV1A.0614s0090,
SapurV1A.0012s0710, SapurV1A.0215s0130, SapurV1A.0308s0080, SapurV1A.3539s0010, SapurV1A.0907s0070, SapurV1A.0966s0010, SapurV1A.0311s0250, SapurV1A.1784s0040, SapurV1A.0344s0150, SapurV1A.0709s0070, SapurV1A.1286s0020, SapurV1A.0255s0090, SapurV1A.0041s0490, SapurV1A.0021s0130, SapurV1A.0010s0010, SapurV1A.0094s0100, SapurV1A.0032s0580, SapurV1A.0817s0080, SapurV1A.0140s0200, SapurV1A.0075s0060, SapurV1A.0050s0660, SapurV1A.0256s0080, SapurV1A.0263s0310, SapurV1A.0673s0120, SapurV1A.0036s1200,
SapurV1A.0223s0240, SapurV1A.0196s0130, SapurV1A.1262s0040, SapurV1A.1029s0050, SapurV1A.1176s0050, SapurV1A.0088s0080, SapurV1A.0063s0070, SapurV1A.0452s0210, SapurV1A.1610s0090, SapurV1A.0663s0110, SapurV1A.0476s0120, SapurV1A.0382s0300, SapurV1A.0069s0270, SapurV1A.0433s0060, SapurV1A.0985s0170, SapurV1A.0304s0100, SapurV1A.0027s0350, SapurV1A.0049s0370, SapurV1A.2738s0020, SapurV1A.1496s0030, SapurV1A.0180s0480, SapurV1A.0010s0120, SapurV1A.1875s0010, SapurV1A.0162s0190, SapurV1A.0344s0360,
SapurV1A.0673s0110, SapurV1A.0239s0020, SapurV1A.0505s0060, SapurV1A.0330s0060, SapurV1A.0559s0340, SapurV1A.0544s0060, SapurV1A.0150s0330, SapurV1A.0542s0220, SapurV1A.0223s0320, SapurV1A.0062s0370, SapurV1A.0226s0320, SapurV1A.1828s0030
